D-glycero-D-manno-heptose 7-phosphate biosynthesis in Paraburkholderia ginsengisoli

Class: Carbohydrate biosynthesis. Proteins placed by automatic annotation (unreviewed entries).

Sub-pathway: D-glycero-alpha-D-manno-heptose 7-phosphate and D-glycero-beta-D-manno-heptose 7-phosphate from sedoheptulose 7-phosphate
Step 1 of 1: D-sedoheptulose-7-phosphate isomerase (EC 5.3.1.28). Genes: gmhA (I6I06_10660, A0A7T4N063)
  2 D-sedoheptulose 7-phosphate = D-glycero-alpha-D-manno-heptose 7-phosphate + D-glycero-beta-D-manno-heptose 7-phosphate [RHEA:27489]
